Organism: Homo sapiens
Evidence: text mining, prediction, high-throughput screens or automatic expansion of pathway diagrams; not curated as such by hand

Text-mined or predicted regulation:
RUNX1 (Runt-related transcription factor 1) regulates transcription of [this gene product] [PAZAR, DoRothEA confidence D; PMID 20019798]
Transcription factors without a cited paper, each regulates transcription of [this gene product]: BACH2, REST [ReMap, DoRothEA confidence D]; CTCF, E2F1, E2F4, EGR1, ETS1, FOS, FOXA1, FOXP1, GATA2, GATA3, PRDM14, TFAP2C [PAZAR, DoRothEA confidence D]

Target: XKR6
Identifier: Q5GH73
Protein name: XK-related protein 6